Organism: Tenuibacillus multivorans. Proteins placed by automatic annotation (unreviewed entries).

Member: coproporphyrinogen III oxidase (coproporphyrin-forming) (EC 1.3.3.15). Genes: SAMN05216498_1939 (A0A1H0A3Y6)
  coproporphyrinogen III + 3 O2 = coproporphyrin III + 3 H2O2 [RHEA:43436]
Member: coproporphyrin ferrochelatase (EC 4.99.1.9). Genes: cpfC (SAMN05216498_1940, A0A1H0A4X8)
  Fe-coproporphyrin III + 2 H(+) = coproporphyrin III + Fe(2+) [RHEA:49572]

Pathway: protoheme biosynthesis (porphyrin-containing compound metabolism) in Tenuibacillus multivorans.
